Cytokinins-O-glucoside biosynthesis

Organism: Prunus avium
Source: Plant Reactome R-PAV-1119473; GO: cytokinin biosynthetic process (GO:0009691)

Inferred computationally, by protein orthology, from the curated rice pathway; names of forms and residue numbers follow that pathway's proteins.

Parent pathway: Hormone signaling, transport, and metabolism

Steps (the source gives no order):

Step 1: trans-zeatin+UDP-D-glucose->trans-zeatin-O-glucoside+UDP
Equation: trans-zeatin + UDP-Glc -> trans-zeatin-O-glucoside + UDP
Takes place in: cytosol
Catalyst: Trans-zeatin O-beta-D-glucosyltransferase, trans-zeatin O-beta-D-glucosyltransferase activity (EC 2.4.1.203)
Where:
  UDP-Glc = UDP-alpha-D-glucose(2-)
  Trans-zeatin O-beta-D-glucosyltransferase = any of Homologues of UDP-glucoronosyl and UDP-glucosyl transferase domain containing protein (LOC_OS07G13770.1), Homologues of cytokinin-O-glucosyltransferase 2 (LOC_OS04G25800.1), LOC110770838
  Homologues of UDP-glucoronosyl and UDP-glucosyl transferase domain containing protein (LOC_OS07G13770.1) = any of LOC110769215, LOC110769219, Pav_sc0000554.1_g020.1.br, LOC110756601, Pav_sc0001663.1_g200.1.br, LOC110756600
  Homologues of cytokinin-O-glucosyltransferase 2 (LOC_OS04G25800.1) = any of Pav_sc0000978.1_g020.1.mk, Pav_sc0000167.1_g070.1.mk

Step 2: dihydrozeatin+UDP-D-glucose->dihydrozeatin-O-glucoside+UDP
Equation: dihydrozeatin + UDP-Glc -> dihydrozeatin-O-glucoside + UDP
Takes place in: cytosol
Catalyst: Trans-zeatin O-beta-D-glucosyltransferase, glycosyltransferase activity (EC 2.4)

Step 3: cis-zeatin+UDP-D-glucose->cis-zeatin-O-glucoside+UDP
Equation: cis-zeatin + UDP-Glc -> cis-zeatin-O-glucoside + UDP
Takes place in: cytosol
Catalyst: Trans-zeatin O-beta-D-glucosyltransferase, cis-zeatin O-beta-D-glucosyltransferase activity (EC 2.4.1.215)

Step 4: dihydrozeatin-9-N-glucoside+UDP-D-glucose->dihydrozeatin-9-N-glucoside-O-glucoside+UDP
Equation: dihydrozeatin-9-N-glucoside + UDP-Glc -> dihydrozeatin-9-N-glucoside-O-glucoside + UDP
Takes place in: cytosol
Catalyst: Trans-zeatin O-beta-D-glucosyltransferase, glycosyltransferase activity (EC 2.4)
Where:
  dihydrozeatin-9-N-glucoside = 9-(alpha-D-glucosyl)dihydrozeatin

Participating genes (9): LOC110756600, LOC110756601, LOC110769215, LOC110769219, LOC110770838, Pav_sc0000167.1_g070.1.mk, Pav_sc0000554.1_g020.1.br, Pav_sc0000978.1_g020.1.mk, Pav_sc0001663.1_g200.1.br